Aeromonas hydrophila B11

Carbohydrate-active enzymes of this genome, by CAZy family (locus or protein name [GenBank protein]).
Taxonomy ID: 644
Lineage: cellular organisms; Bacteria; Pseudomonadati; Pseudomonadota; Gammaproteobacteria; Aeromonadales; Aeromonadaceae; Aeromonas
Glycoside Hydrolases (GH) in 42 proteins; GlycosylTransferases (GT) in 45 proteins; Carbohydrate Esterases (CE) in 4 proteins; Auxiliary Activitys (AA) in 1 proteins; Carbohydrate-Binding Modules (CBM) in 20 proteins

GH1 (1): HQK30_11695 [QKF99830.1]
GH2 (2): HQK30_20465 [QKG01426.1]; HQK30_00740 (EbgA) [QKF97792.1]
GH3 (1): HQK30_13380 [QKG00145.1]
GH4 (1): HQK30_21390 [QKG01597.1]
GH9 (1): HQK30_15430 [QKG00524.1]
GH13 (4): HQK30_06320 [QKF98829.1]; HQK30_19060 (TreC) [QKG01170.1]; HQK30_05845 [QKF98739.1]; HQK30_02240 [QKF98074.1]
GH18+CBM5+CBM5 (1): HQK30_04805 [QKF98544.1]
GH19+CBM5 (1): HQK30_10360 [QKF99585.1]
GH20 (2): HQK30_15440 [QKG00526.1]; HQK30_07405 [QKF99037.1]
GH23 (7): HQK30_18890 (MltC) [QKG01142.1]; HQK30_01570 [QKF97946.1]; HQK30_09925 [QKF99511.1]; HQK30_08765 (MltF) [QKF99292.1]; HQK30_07565 [QKF99065.1]; HQK30_06315 [QKG01722.1]; HQK30_04710 [QKF98526.1]
GH23+CBM50+CBM50+CBM50 (1): HQK30_07595 [QKF99071.1]
GH32 (1): HQK30_14805 [QKG00409.1]
GH36 (1): HQK30_09505 [QKF99428.1]
GH63 (1): HQK30_15520 (YgjK) [QKG00542.1]
GH73 (1): HQK30_14145 (FlgJ) [QKG00282.1]
GH77 (1): HQK30_17970 (MalQ) [QKG00987.1]
GH84 (1): HQK30_07120 [QKF98981.1]
GH102 (1): HQK30_10450 (MltA) [QKF99602.1]
GH103 (3): HQK30_07475 (MltB) [QKF99049.1]; HQK30_16235 (MltB) [QKG00672.1]; HQK30_11490 [QKF99798.1]
GHnc (3): HQK30_03270 [QKF98270.1]; HQK30_02840 [QKF98190.1]; HQK30_10920 (MltG) [QKF99690.1]
GT1 (2): HQK30_04370 [QKF98459.1]; HQK30_16340 [QKG00693.1]
GT2 (8): HQK30_20765 [QKG01483.1]; HQK30_14370 [QKG00325.1]; HQK30_05860 [QKF98742.1]; HQK30_04875 (ArnC) [QKF98557.1]; HQK30_08330 [QKF99210.1]; HQK30_16920 [QKG00803.1]; HQK30_00565 [QKF97764.1]; HQK30_11775 [QKF99844.1]
GT2+GT2 (1): HQK30_08350 [QKF99214.1]
GT4 (7): HQK30_11785 [QKF99846.1]; HQK30_11710 [QKF99833.1]; HQK30_11770 [QKF99843.1]; HQK30_20745 [QKG01479.1]; HQK30_11705 [QKF99832.1]; HQK30_14365 [QKG00324.1]; HQK30_14355 [QKG00322.1]
GT4+CE4 (1): HQK30_21140 [QKG01553.1]
GT5 (1): HQK30_18965 (GlgA) [QKG01157.1]
GT9 (4): HQK30_21120 [QKG01549.1]; HQK30_00570 (WaaF) [QKF97765.1]; HQK30_00275 [QKF97711.1]; HQK30_00560 [QKF97763.1]
GT19 (1): HQK30_05725 (LpxB) [QKF98716.1]
GT25 (1): HQK30_21130 [QKG01551.1]
GT28 (1): HQK30_19370 (MurG) [QKG01228.1]
GT30 (1): HQK30_00575 (WaaA) [QKF97766.1]
GT35 (1): HQK30_10030 [QKF99529.1]
GT51 (4): HQK30_15935 [QKG00613.1]; HQK30_08415 (PbpC) [QKF99225.1]; HQK30_11520 (MtgA) [QKG01759.1]; HQK30_17545 (MrcB) [QKG00905.1]
GT83 (1): HQK30_04860 (ArnT) [QKF98554.1]
GT104 (1): HQK30_16090 (EarP) [QKG00644.1]
GT107+GT107 (1): HQK30_08295 [QKF99203.1]
GT119 (2): HQK30_19375 (FtsW) [QKG01229.1]; HQK30_16230 (RodA) [QKG00671.1]
GT121 (2): HQK30_21135 [QKG01552.1]; HQK30_11715 [QKF99834.1]
GTnc (5): HQK30_08325 [QKF99209.1]; HQK30_20805 (PseG) [QKG01490.1]; HQK30_11730 [QKF99837.1]; HQK30_08335 [QKF99211.1]; HQK30_05850 [QKF98740.1]
CE9 (2): HQK30_03885 (NagA) [QKF98374.1]; HQK30_07390 (NagA) [QKF99034.1]
CE11 (1): HQK30_19345 (LpxC) [QKG01223.1]
AA10+CBM73 (1): HQK30_02820 (GbpA) [QKF98186.1]
CBM5+GH19+CBM73 (1): HQK30_04815 [QKG01712.1]
CBM13 (1): HQK30_00215 [QKG01675.1]
CBM34+GH13 (1): HQK30_20705 (MalZ) [QKG01472.1]
CBM41+CBM48+GH13 (1): HQK30_02915 (PulA) [QKF98204.1]
CBM48+GH13 (3): HQK30_17965 (GlgB) [QKG00986.1]; HQK30_10210 (GlgX) [QKF99562.1]; HQK30_17960 (GlgX) [QKG00985.1]
CBM50 (2): HQK30_01035 [QKF97849.1]; HQK30_04540 [QKF98493.1]
CBM50+CBM50 (1): HQK30_04000 [QKF98397.1]
CBM73+GH18+CBM5 (1): HQK30_17110 [QKG01794.1]
CBMnc (2): HQK30_03120 [QKF98243.1]; HQK30_00210 [QKG01674.1]